A KEGG organism pathway
Organism: Streptomyces griseochromogenes (Prokaryotes > Bacteria > Actinomycetota > Streptomyces)
Projected from a reference pathway through KEGG orthologs, so not all of it need apply to this organism.

Reaction sequence 1
1. 5-Phospho-alpha-D-ribose 1-diphosphate + L-Glutamine => 5-Phosphoribosylamine. 5-Phosphoribosylamine + Diphosphate + L-Glutamate <=> L-Glutamine + 5-Phospho-alpha-D-ribose 1-diphosphate + H2O (R01072, EC 2.4.2.14). Catalysed by amidophosphoribosyltransferase: AVL59_46285.
2. 5-Phosphoribosylamine => 5'-Phosphoribosylglycinamide. ATP + 5-Phosphoribosylamine + Glycine <=> ADP + Orthophosphate + 5'-Phosphoribosylglycinamide (R04144, EC 6.3.4.13). Catalysed by phosphoribosylamine---glycine ligase: AVL59_46380.
3. 5'-Phosphoribosylglycinamide => 5'-Phosphoribosyl-N-formylglycinamide. 10-Formyltetrahydrofolate + 5'-Phosphoribosylglycinamide <=> Tetrahydrofolate + 5'-Phosphoribosyl-N-formylglycinamide (R04325, EC 2.1.2.2). Catalysed by phosphoribosylglycinamide formyltransferase 1: AVL59_04820, AVL59_29060.
4. 5'-Phosphoribosyl-N-formylglycinamide => 2-(Formamido)-N1-(5'-phosphoribosyl)acetamidine. ATP + 5'-Phosphoribosyl-N-formylglycinamide + L-Glutamine + H2O <=> ADP + Orthophosphate + 2-(Formamido)-N1-(5'-phosphoribosyl)acetamidine + L-Glutamate (R04463, EC 6.3.5.3). Catalysed by phosphoribosylformylglycinamidine synthase subunit PurS: AVL59_46320; phosphoribosylformylglycinamidine synthase subunit PurQ / glutaminase: AVL59_46315; phosphoribosylformylglycinamidine synthase subunit PurL: AVL59_46310.
5. 2-(Formamido)-N1-(5'-phosphoribosyl)acetamidine => Aminoimidazole ribotide. ATP + 2-(Formamido)-N1-(5'-phosphoribosyl)acetamidine <=> ADP + Orthophosphate + Aminoimidazole ribotide (R04208, EC 6.3.3.1). Catalysed by phosphoribosylformylglycinamidine cyclo-ligase: AVL59_46280.
6. Aminoimidazole ribotide => 5-Carboxyamino-1-(5-phospho-D-ribosyl)imidazole. ATP + Aminoimidazole ribotide + HCO3- <=> ADP + Orthophosphate + 5-Carboxyamino-1-(5-phospho-D-ribosyl)imidazole (R07404, EC 6.3.4.18). Catalysed by 5-(carboxyamino)imidazole ribonucleotide synthase: AVL59_43035.
7. 5-Carboxyamino-1-(5-phospho-D-ribosyl)imidazole <=> 1-(5-Phospho-D-ribosyl)-5-amino-4-imidazolecarboxylate (R07405, EC 5.4.99.18). Catalysed by 5-(carboxyamino)imidazole ribonucleotide mutase: AVL59_43030.
8. 1-(5-Phospho-D-ribosyl)-5-amino-4-imidazolecarboxylate <=> 1-(5'-Phosphoribosyl)-5-amino-4-(N-succinocarboxamide)-imidazole. ATP + 1-(5-Phospho-D-ribosyl)-5-amino-4-imidazolecarboxylate + L-Aspartate <=> ADP + Orthophosphate + 1-(5'-Phosphoribosyl)-5-amino-4-(N-succinocarboxamide)-imidazole (R04591, EC 6.3.2.6). Catalysed by phosphoribosylaminoimidazole-succinocarboxamide synthase: AVL59_46365.
9. 1-(5'-Phosphoribosyl)-5-amino-4-(N-succinocarboxamide)-imidazole <=> 1-(5'-Phosphoribosyl)-5-amino-4-imidazolecarboxamide. 1-(5'-Phosphoribosyl)-5-amino-4-(N-succinocarboxamide)-imidazole <=> Fumarate + 1-(5'-Phosphoribosyl)-5-amino-4-imidazolecarboxamide (R04559, EC 4.3.2.2). Catalysed by adenylosuccinate lyase: AVL59_31870.
10. 1-(5'-Phosphoribosyl)-5-amino-4-imidazolecarboxamide => 1-(5'-Phosphoribosyl)-5-formamido-4-imidazolecarboxamide. 10-Formyltetrahydrofolate + 1-(5'-Phosphoribosyl)-5-amino-4-imidazolecarboxamide <=> Tetrahydrofolate + 1-(5'-Phosphoribosyl)-5-formamido-4-imidazolecarboxamide (R04560, EC 2.1.2.3). Catalysed by phosphoribosylaminoimidazolecarboxamide formyltransferase / IMP cyclohydrolase: AVL59_04825.
11. 1-(5'-Phosphoribosyl)-5-formamido-4-imidazolecarboxamide <=> IMP. IMP + H2O <=> 1-(5'-Phosphoribosyl)-5-formamido-4-imidazolecarboxamide (R01127, EC 3.5.4.10). Catalysed by phosphoribosylaminoimidazolecarboxamide formyltransferase / IMP cyclohydrolase: AVL59_04825.

Reaction sequence 2
1. Xanthine => Urate. Xanthine + NAD+ + H2O <=> Urate + NADH + H+ (R02103, EC 1.17.1.4). Catalysed by xanthine dehydrogenase YagR molybdenum-binding subunit: AVL59_19750; xanthine dehydrogenase YagS FAD-binding subunit: AVL59_19745; xanthine dehydrogenase YagT iron-sulfur-binding subunit: AVL59_19740.
2. Urate => 5-Hydroxyisourate. Urate + Oxygen + H2O <=> 5-Hydroxyisourate + Hydrogen peroxide (R02106, EC 1.7.3.3). Catalysed by urate oxidase: AVL59_12990. Alternatively: Urate + NADH + H+ + Oxygen <=> 5-Hydroxyisourate + NAD+ + H2O (R09514, EC 1.14.13.113). Catalysed by FAD-dependent urate hydroxylase: AVL59_03790, AVL59_26935.
3. 5-Hydroxyisourate => 5-Hydroxy-2-oxo-4-ureido-2,5-dihydro-1H-imidazole-5-carboxylate. 5-Hydroxyisourate + H2O <=> 5-Hydroxy-2-oxo-4-ureido-2,5-dihydro-1H-imidazole-5-carboxylate (R06601, EC 3.5.2.17). Catalysed by 5-hydroxyisourate hydrolase: AVL59_12985.
4. 5-Hydroxy-2-oxo-4-ureido-2,5-dihydro-1H-imidazole-5-carboxylate => (S)-Allantoin. 5-Hydroxy-2-oxo-4-ureido-2,5-dihydro-1H-imidazole-5-carboxylate <=> (S)-Allantoin + CO2 (R06604, EC 4.1.1.97). Catalysed by 2-oxo-4-hydroxy-4-carboxy-5-ureidoimidazoline decarboxylase: AVL59_12980, AVL59_05065.
5. (S)-Allantoin <=> Allantoate. (S)-Allantoin + H2O <=> Allantoate (R02425, EC 3.5.2.5). Catalysed by allantoinase: AVL59_13140.
6. Allantoate <=> Urea. Allantoate + H2O <=> (S)-Ureidoglycolate + Urea (R02422, EC 3.5.3.4). Catalysed by allantoicase: AVL59_13145.

Reaction sequence 3 (genes listed for only part of it)
1. AMP => IMP. Reaction R00181. No gene is listed for this step.
2. IMP => Inosine. IMP + H2O <=> Inosine + Orthophosphate (R01126, EC 3.1.3.5). Catalysed by 5'-nucleotidase: AVL59_34705; 5'-nucleotidase: AVL59_41905.
3. From the substrate of step 1: AMP => Adenosine. AMP + H2O <=> Adenosine + Orthophosphate (R00183, EC 3.1.3.5). Catalysed by 5'-nucleotidase: AVL59_34705; 5'-nucleotidase: AVL59_41905.
4. Adenosine => Inosine. Adenosine + H2O <=> Inosine + Ammonia (R01560, EC 3.5.4.4). Catalysed by adenosine deaminase: AVL59_04040, AVL59_27515, AVL59_05250; purine-nucleoside/S-methyl-5'-thioadenosine phosphorylase / adenosine deaminase: AVL59_37400.
5. Inosine <=> Hypoxanthine. Inosine + Orthophosphate <=> Hypoxanthine + alpha-D-Ribose 1-phosphate (R01863, EC 2.4.2.1). Catalysed by purine-nucleoside phosphorylase: AVL59_05325; purine-nucleoside/S-methyl-5'-thioadenosine phosphorylase / adenosine deaminase: AVL59_37400.
6. Hypoxanthine => Xanthine. Hypoxanthine + NAD+ + H2O <=> Xanthine + NADH + H+ (R01768, EC 1.17.1.4). Catalysed by xanthine dehydrogenase YagR molybdenum-binding subunit: AVL59_19750; xanthine dehydrogenase YagS FAD-binding subunit: AVL59_19745; xanthine dehydrogenase YagT iron-sulfur-binding subunit: AVL59_19740.
7. Xanthine => Urate. Reaction R02103 (AVL59_19750, AVL59_19745, AVL59_19740), as in step 1 of reaction sequence 2.

Reaction sequence 4
1. IMP => Xanthosine 5'-phosphate. IMP + NAD+ + H2O <=> Xanthosine 5'-phosphate + NADH + H+ (R01130, EC 1.1.1.205). Catalysed by IMP dehydrogenase: AVL59_04590, AVL59_04595.
2. Xanthosine 5'-phosphate => GMP. ATP + Xanthosine 5'-phosphate + Ammonia <=> AMP + Diphosphate + GMP (R01230, EC 6.3.5.2). Catalysed by GMP synthase (glutamine-hydrolysing): AVL59_04670. Alternatively: ATP + Xanthosine 5'-phosphate + L-Glutamine + H2O <=> AMP + Diphosphate + GMP + L-Glutamate (R01231, EC 6.3.5.2). Catalysed by GMP synthase (glutamine-hydrolysing): AVL59_04670.
3. GMP <=> GDP. ATP + GMP <=> ADP + GDP (R00332, EC 2.7.4.8). Catalysed by guanylate kinase: AVL59_33860.
4. GDP <=> GTP. ATP + GDP <=> ADP + GTP (R00330, EC 2.7.4.6). Catalysed by nucleoside-diphosphate kinase: AVL59_40500.

Reaction sequence 5
1. IMP => N6-(1,2-Dicarboxyethyl)-AMP. GTP + IMP + L-Aspartate <=> GDP + Orthophosphate + N6-(1,2-Dicarboxyethyl)-AMP (R01135, EC 6.3.4.4). Catalysed by adenylosuccinate synthase: AVL59_01970.
2. N6-(1,2-Dicarboxyethyl)-AMP => AMP. N6-(1,2-Dicarboxyethyl)-AMP <=> Fumarate + AMP (R01083, EC 4.3.2.2). Catalysed by adenylosuccinate lyase: AVL59_31870.
3. AMP <=> ADP. ATP + AMP <=> 2 ADP (R00127, EC 2.7.4.3). Catalysed by adenylate kinase: AVL59_04315.
4. ADP <=> ATP. ATP + NDP <=> ADP + Nucleoside triphosphate (R00331, EC 2.7.4.6). Catalysed by nucleoside-diphosphate kinase: AVL59_40500.

Reaction sequence 6
1. ADP => dADP. dADP + Thioredoxin disulfide + H2O <=> Thioredoxin + ADP (R02017, EC 1.17.4.1). Catalysed by ribonucleoside-diphosphate reductase alpha chain: AVL59_06880, AVL59_10215; ribonucleoside-diphosphate reductase beta chain: AVL59_06875.
2. dADP <=> dATP. ATP + dADP <=> ADP + dATP (R01137, EC 2.7.4.6). Catalysed by nucleoside-diphosphate kinase: AVL59_40500.
3. New starting compound: GDP => dGDP. dGDP + Thioredoxin disulfide + H2O <=> GDP + Thioredoxin (R02019, EC 1.17.4.1). Catalysed by ribonucleoside-diphosphate reductase alpha chain: AVL59_06880, AVL59_10215; ribonucleoside-diphosphate reductase beta chain: AVL59_06875.
4. dGDP <=> dGTP. ATP + dGDP <=> ADP + dGTP (R01857, EC 2.7.4.6). Catalysed by nucleoside-diphosphate kinase: AVL59_40500.
5. New starting compound: CDP => dCDP. dCDP + Thioredoxin disulfide + H2O <=> Thioredoxin + CDP (R02024, EC 1.17.4.1). Catalysed by ribonucleoside-diphosphate reductase alpha chain: AVL59_06880, AVL59_10215; ribonucleoside-diphosphate reductase beta chain: AVL59_06875.
6. dCDP => dCTP. ATP + dCDP <=> ADP + dCTP (R02326, EC 2.7.4.6). Catalysed by nucleoside-diphosphate kinase: AVL59_40500.
7. New starting compound: UDP => dUDP. dUDP + Thioredoxin disulfide + H2O <=> Thioredoxin + UDP (R02018, EC 1.17.4.1). Catalysed by ribonucleoside-diphosphate reductase alpha chain: AVL59_06880, AVL59_10215; ribonucleoside-diphosphate reductase beta chain: AVL59_06875.
8. dUDP => dUTP. ATP + dUDP <=> ADP + dUTP (R02331, EC 2.7.4.6). Catalysed by nucleoside-diphosphate kinase: AVL59_40500.

Reaction sequence 7 (genes listed for only part of it)
1. GMP => Guanosine. GMP + H2O <=> Guanosine + Orthophosphate (R01227, EC 3.1.3.5). Catalysed by 5'-nucleotidase: AVL59_34705; 5'-nucleotidase: AVL59_41905.
2. Guanosine <=> Guanine. Guanosine + Orthophosphate <=> Guanine + alpha-D-Ribose 1-phosphate (R02147, EC 2.4.2.1). Catalysed by purine-nucleoside phosphorylase: AVL59_05325; purine-nucleoside/S-methyl-5'-thioadenosine phosphorylase / adenosine deaminase: AVL59_37400.
3. Guanine => Xanthine. Reaction R01676. No gene is listed for this step.
4. Xanthine => Urate. Reaction R02103 (AVL59_19750, AVL59_19745, AVL59_19740), as in step 1 of reaction sequence 2.

Further reactions
* D-Ribose 5-phosphate => 5-Phospho-alpha-D-ribose 1-diphosphate. ATP + D-Ribose 5-phosphate <=> AMP + 5-Phospho-alpha-D-ribose 1-diphosphate (R01049, EC 2.7.6.1). Catalysed by ribose-phosphate pyrophosphokinase: AVL59_12520, AVL59_17365, AVL59_43430.
* 1-(5'-Phosphoribosyl)-5-amino-4-imidazolecarboxamide <=> 5-Amino-4-imidazolecarboxyamide. 1-(5'-Phosphoribosyl)-5-amino-4-imidazolecarboxamide + Diphosphate <=> 5-Amino-4-imidazolecarboxyamide + 5-Phospho-alpha-D-ribose 1-diphosphate (R04378, EC 2.4.2.7). Catalysed by adenine phosphoribosyltransferase: AVL59_34060.
* Adenine => Hypoxanthine. Adenine + H2O <=> Hypoxanthine + Ammonia (R01244, EC 3.5.4.2). Catalysed by adenine deaminase: AVL59_40025.
* Hypoxanthine => IMP. IMP + Diphosphate <=> Hypoxanthine + 5-Phospho-alpha-D-ribose 1-diphosphate (R01132, EC 2.4.2.8). Catalysed by hypoxanthine phosphoribosyltransferase: AVL59_02775.
* Adenine <=> Deoxyadenosine. Deoxyadenosine + Orthophosphate <=> Adenine + 2-Deoxy-D-ribose 1-phosphate (R02557, EC 2.4.2.1). Catalysed by purine-nucleoside phosphorylase: AVL59_05325.
* dAMP <=> dADP. ATP + dAMP <=> ADP + dADP (R01547, EC 2.7.4.3). Catalysed by adenylate kinase: AVL59_04315.
* dAMP <=> Deoxyadenosine. dAMP + H2O <=> Deoxyadenosine + Orthophosphate (R02088, EC 3.1.3.5). Catalysed by 5'-nucleotidase: AVL59_34705; 5'-nucleotidase: AVL59_41905.
* Deoxyadenosine => Deoxyinosine. Deoxyadenosine + H2O <=> Deoxyinosine + Ammonia (R02556, EC 3.5.4.4). Catalysed by adenosine deaminase: AVL59_04040, AVL59_27515, AVL59_05250.
* Deoxyinosine <=> Hypoxanthine. Deoxyinosine + Orthophosphate <=> Hypoxanthine + 2-Deoxy-D-ribose 1-phosphate (R02748, EC 2.4.2.1). Catalysed by purine-nucleoside phosphorylase: AVL59_05325.
* AMP <=> Adenine. AMP + Diphosphate <=> Adenine + 5-Phospho-alpha-D-ribose 1-diphosphate (R00190, EC 2.4.2.7). Catalysed by adenine phosphoribosyltransferase: AVL59_34060.
* Adenosine <=> AMP. ATP + Adenosine <=> ADP + AMP (R00185, EC 2.7.1.20). Catalysed by adenosine kinase: AVL59_37795.
* Adenosine <=> Adenine. Adenosine + Orthophosphate <=> Adenine + alpha-D-Ribose 1-phosphate (R01561, EC 2.4.2.1). Catalysed by purine-nucleoside phosphorylase: AVL59_05325; purine-nucleoside/S-methyl-5'-thioadenosine phosphorylase / adenosine deaminase: AVL59_37400.
* Xanthine => Xanthosine 5'-phosphate. Xanthosine 5'-phosphate + Diphosphate <=> Xanthine + 5-Phospho-alpha-D-ribose 1-diphosphate (R02142, EC 2.4.2.8). Catalysed by hypoxanthine phosphoribosyltransferase: AVL59_02775.
* Xanthosine 5'-phosphate => Xanthosine. Xanthosine 5'-phosphate + H2O <=> Xanthosine + Orthophosphate (R02719, EC 3.1.3.5). Catalysed by 5'-nucleotidase: AVL59_34705; 5'-nucleotidase: AVL59_41905.
* Xanthosine <=> Xanthine. Xanthosine + Orthophosphate <=> Xanthine + alpha-D-Ribose 1-phosphate (R02297, EC 2.4.2.1). Catalysed by purine-nucleoside phosphorylase: AVL59_05325.
* Urea => HCO3- + Ammonia. Urea + 2 H2O <=> HCO3- + 2 Ammonia (R13420, EC 3.5.1.5). Catalysed by urease subunit alpha: AVL59_08685, AVL59_31700; urease subunit beta: AVL59_31705; urease subunit gamma: AVL59_31710; urease subunit gamma/beta: AVL59_08680.
* ADP => P1,P4-Bis(5'-adenosyl)tetraphosphate. ADP + ATP <=> Orthophosphate + P1,P4-Bis(5'-adenosyl)tetraphosphate (R00126, EC 2.7.7.53). Catalysed by ATP adenylyltransferase: AVL59_34140.
* ATP => ADP. ATP + H2O <=> ADP + Orthophosphate (R00086, EC 3.6.1.15). Catalysed by nucleoside-triphosphatase: AVL59_21280.
* ATP => 3',5'-Cyclic AMP. ATP <=> 3',5'-Cyclic AMP + Diphosphate (R00089, EC 4.6.1.1). Catalysed by adenylate cyclase: AVL59_05375, AVL59_07805; adenylate cyclase, class 2: AVL59_42095.
* 3',5'-Cyclic AMP => AMP. 3',5'-Cyclic AMP + H2O <=> AMP (R00191, EC 3.1.4.53). Catalysed by 3',5'-cyclic-AMP phosphodiesterase: AVL59_20780.
* GMP => IMP. IMP + Ammonia + NADP+ <=> GMP + NADPH + H+ (R01134, EC 1.7.1.7). Catalysed by GMP reductase: AVL59_33795.
* Guanine => GMP. GMP + Diphosphate <=> Guanine + 5-Phospho-alpha-D-ribose 1-diphosphate (R01229, EC 2.4.2.8). Catalysed by hypoxanthine phosphoribosyltransferase: AVL59_02775.
* dGTP => dGMP. dGTP + H2O <=> dGMP + Diphosphate (R01855, EC 3.6.1.-). Catalysed by XTP/dITP diphosphohydrolase: AVL59_42180.
* dGMP <=> Deoxyguanosine. dGMP + H2O <=> Deoxyguanosine + Orthophosphate (R01968, EC 3.1.3.5). Catalysed by 5'-nucleotidase: AVL59_34705; 5'-nucleotidase: AVL59_41905.
* dGMP <=> dGDP. ATP + dGMP <=> ADP + dGDP (R02090, EC 2.7.4.8). Catalysed by guanylate kinase: AVL59_33860.
* N6-Succino-2-amino-2'-deoxyadenylate => dZMP. N6-Succino-2-amino-2'-deoxyadenylate <=> dZMP + Fumarate (R12851, EC 4.3.2.2). Catalysed by adenylosuccinate lyase: AVL59_31870.
* dZMP => dZDP. dZMP + ATP <=> dZDP + ADP (R12852, EC 2.7.4.8). Catalysed by guanylate kinase: AVL59_33860.
* dZDP => dZTP. dZDP + ATP <=> dZTP + ADP (R12853, EC 2.7.4.6). Catalysed by nucleoside-diphosphate kinase: AVL59_40500.
* Deoxyguanosine <=> Guanine. Deoxyguanosine + Orthophosphate <=> Guanine + 2-Deoxy-D-ribose 1-phosphate (R01969, EC 2.4.2.1). Catalysed by purine-nucleoside phosphorylase: AVL59_05325.
* dGTP => Deoxyguanosine. dGTP + H2O <=> Deoxyguanosine + Triphosphate (R01856, EC 3.1.5.1). Catalysed by dGTPase: AVL59_39420.
* GTP => Guanosine 3'-diphosphate 5'-triphosphate. ATP + GTP <=> AMP + Guanosine 3'-diphosphate 5'-triphosphate (R00429, EC 2.7.6.5). Catalysed by GTP diphosphokinase / guanosine-3',5'-bis(diphosphate) 3'-diphosphatase: AVL59_10010, AVL59_34055; GTP pyrophosphokinase: AVL59_23220.
* Guanosine 3'-diphosphate 5'-triphosphate <=> Guanosine 3',5'-bis(diphosphate). Guanosine 3'-diphosphate 5'-triphosphate + H2O <=> Guanosine 3',5'-bis(diphosphate) + Orthophosphate (R03409, EC 3.6.1.11, 3.6.1.40). Catalysed by exopolyphosphatase / guanosine-5'-triphosphate,3'-diphosphate pyrophosphatase: AVL59_43255, AVL59_03035.
* Guanosine 3',5'-bis(diphosphate) <=> GDP. Guanosine 3',5'-bis(diphosphate) + H2O <=> GDP + Diphosphate (R00336, EC 3.1.7.2). Catalysed by GTP diphosphokinase / guanosine-3',5'-bis(diphosphate) 3'-diphosphatase: AVL59_10010, AVL59_34055.
* GTP => 3',5'-Cyclic GMP. GTP <=> 3',5'-Cyclic GMP + Diphosphate (R00434, EC 4.6.1.1). Catalysed by adenylate cyclase: AVL59_05375, AVL59_07805; adenylate cyclase, class 2: AVL59_42095.
* IDP <=> ITP. ATP + IDP <=> ADP + ITP (R00722, EC 2.7.4.6). Catalysed by nucleoside-diphosphate kinase: AVL59_40500.
* ITP => IMP. ITP + H2O <=> IMP + Diphosphate (R00720, EC 3.6.1.66). Catalysed by XTP/dITP diphosphohydrolase: AVL59_42180.
* alpha-D-Ribose 1-phosphate <=> D-Ribose 5-phosphate (R01057, EC 5.4.2.2). Catalysed by phosphoglucomutase: AVL59_26605.
* XTP => Xanthosine 5'-phosphate. XTP + H2O <=> Xanthosine 5'-phosphate + Diphosphate (R02720, EC 3.6.1.66). Catalysed by XTP/dITP diphosphohydrolase: AVL59_42180.
* dIDP <=> dITP. ATP + dIDP <=> ADP + dITP (R03530, EC 2.7.4.6). Catalysed by nucleoside-diphosphate kinase: AVL59_40500.
* dITP => 2'-Deoxyinosine 5'-phosphate. dITP + H2O <=> 2'-Deoxyinosine 5'-phosphate + Diphosphate (R03531, EC 3.6.1.66). Catalysed by XTP/dITP diphosphohydrolase: AVL59_42180.
* 2',3'-Cyclic AMP => 3'-AMP. 2',3'-Cyclic AMP + H2O <=> 3'-AMP (R03537, EC 3.1.4.16). Catalysed by 2',3'-cyclic-nucleotide 2'-phosphodiesterase / 3'-nucleotidase: AVL59_01990, AVL59_36985.
* 3'-AMP => Adenosine. 3'-AMP + H2O <=> Adenosine + Orthophosphate (R01562, EC 3.1.3.6). Catalysed by 2',3'-cyclic-nucleotide 2'-phosphodiesterase / 3'-nucleotidase: AVL59_01990, AVL59_36985.
* 2',3'-Cyclic GMP => Guanosine 3'-phosphate. 2',3'-Cyclic GMP + H2O <=> Guanosine 3'-phosphate (R05135, EC 3.1.4.16). Catalysed by 2',3'-cyclic-nucleotide 2'-phosphodiesterase / 3'-nucleotidase: AVL59_01990, AVL59_36985.
* Guanosine 3'-phosphate => Guanosine. Guanosine 3'-phosphate + H2O <=> Guanosine + Orthophosphate (R02148, EC 3.1.3.6). Catalysed by 2',3'-cyclic-nucleotide 2'-phosphodiesterase / 3'-nucleotidase: AVL59_01990, AVL59_36985.
* Sulfate => Adenylyl sulfate. ATP + Sulfate <=> Diphosphate + Adenylyl sulfate (R00529, EC 2.7.7.4). Catalysed by sulfate adenylyltransferase subunit 1: AVL59_12180; sulfate adenylyltransferase subunit 2: AVL59_12185.
* Adenylyl sulfate => 3'-Phosphoadenylyl sulfate. ATP + Adenylyl sulfate <=> ADP + 3'-Phosphoadenylyl sulfate (R00509, EC 2.7.1.25). Catalysed by adenylylsulfate kinase: AVL59_12190.
* Adenylyl sulfate => P1,P4-Bis(5'-adenosyl)tetraphosphate. Adenylyl sulfate + ATP <=> Sulfate + P1,P4-Bis(5'-adenosyl)tetraphosphate (R01618, EC 2.7.7.53). Catalysed by ATP adenylyltransferase: AVL59_34140.

The pathway described above: Purine metabolism - Streptomyces griseochromogenes
KEGG pathway sgs00230
Class: Metabolism > Nucleotide metabolism

Modules complete in this genome
* De novo purine biosynthesis, PRPP + glutamine => IMP (M00048)
* Adenine ribonucleotide biosynthesis, IMP => ADP,ATP (M00049)
* Guanine ribonucleotide biosynthesis, IMP => GDP,GTP (M00050)
* Deoxyribonucleotide biosynthesis, ADP/GDP/CDP/UDP => dATP/dGTP/dCTP/dUTP (M00053)
* PRPP biosynthesis, ribose-5P => PRPP (M00005)
* Purine degradation, xanthine => urea (M00546)
* Adenine ribonucleotide degradation, AMP => Urate (M00958)
